# Protein translocation > chloroplast > outer envelope TOC translocation system > receptor GTPase (Toc90/120/132/159)

Organism: Glycine max
Source: MapMan bin assignment (MapMan store resource 533)

Genes assigned to this bin (7):
- LOC100776898 (translocase of chloroplast 120, chloroplastic)
- LOC100777600 (translocase of chloroplast 159, chloroplastic)
- LOC100796846 (translocase of chloroplast 90, chloroplastic)
- LOC100805258 (translocase of chloroplast 90, chloroplastic)
- LOC100807107 (translocase of chloroplast 159, chloroplastic)
- LOC100810931 (translocase of chloroplast 120, chloroplastic)
- LOC102668152 (translocase of chloroplast 108, chloroplastic)

Identifier: 23.1.2.2
Parent bin: Protein translocation > chloroplast > outer envelope TOC translocation system
